Gluconeogenesis in Chitinophaga agri

Class: Carbohydrate biosynthesis. Proteins placed by automatic annotation (unreviewed entries).

Member: pyruvate, water dikinase (EC 2.7.9.2). Genes: ppsA (GWR21_00670, A0A6B9Z7D4), ppsA (GWR21_16675, A0A6B9ZFF1)
  pyruvate + ATP + H2O = phosphoenolpyruvate + AMP + phosphate + 2 H(+) [RHEA:11364]
Member: glucose-6-phosphate isomerase (EC 5.3.1.9). Genes: pgi (GWR21_08065, A0A6B9ZBP9)
  alpha-D-glucose 6-phosphate = beta-D-fructose 6-phosphate [RHEA:11816]
Member: triose-phosphate isomerase (EC 5.3.1.1). Genes: tpiA (GWR21_10790, A0A6B9ZHI9)
  D-glyceraldehyde 3-phosphate = dihydroxyacetone phosphate [RHEA:18585]
Member: phosphoenolpyruvate carboxykinase (ATP) (EC 4.1.1.49). Genes: pckA (GWR21_13975, A0A6B9ZE62)
  oxaloacetate + ATP = phosphoenolpyruvate + ADP + CO2 [RHEA:18617]
